CDP-diacylglycerol biosynthesis in Paracellulophaga tyrosinoxydans

Class: Phospholipid metabolism. Proteins placed by automatic annotation (unreviewed entries).

Sub-pathway: CDP-diacylglycerol from sn-glycerol 3-phosphate
Step 3 of 3: phosphatidate cytidylyltransferase (EC 2.7.7.41). Genes: SAMN05660703_0071 (A0A1W1Y6S9)
  a 1,2-diacyl-sn-glycero-3-phosphate + CTP + H(+) = a CDP-1,2-diacyl-sn-glycerol + diphosphate [RHEA:16229]
